Organism: Pluralibacter gergoviae. Proteins placed by automatic annotation (unreviewed entries).

Sub-pathway: sulfite from sulfate
Step 1 of 3: sulfate adenylyltransferase (EC 2.7.7.4). Genes: cysD (ABW06_04995, A0A089PIL9), cysN (ABW06_05000, A0A0J5M0G3)
  sulfate + ATP + H(+) = adenosine 5'-phosphosulfate + diphosphate [RHEA:18133]
Step 2 of 3: adenylyl-sulfate kinase (EC 2.7.1.25). Genes: cysC (ABW06_05005, A0A0J5L6K9)
  adenosine 5'-phosphosulfate + ATP = 3'-phosphoadenylyl sulfate + ADP + H(+) [RHEA:24152]
Step 3 of 3: phosphoadenylyl-sulfate reductase (thioredoxin) (EC 1.8.4.8). Genes: cysH (ABW06_04980, A0A089PPH7)
  [thioredoxin]-disulfide + sulfite + adenosine 3',5'-bisphosphate + 2 H(+) = [thioredoxin]-dithiol + 3'-phosphoadenylyl sulfate [RHEA:11724]

Sub-pathway: hydrogen sulfide from sulfite (NADPH route)
Step 1 of 1: assimilatory sulfite reductase (NADPH) (EC 1.8.1.2). Genes: cysJ (ABW06_04970, A0A0J5L6C7), cysI (ABW06_04975, A0A0J5P451)
  hydrogen sulfide + 3 NADP(+) + 3 H2O = sulfite + 3 NADPH + 4 H(+) [RHEA:13801]

Pathway: hydrogen sulfide biosynthesis (sulfur metabolism) in Pluralibacter gergoviae.
